Pathway: Arginine and proline metabolism - Cyclobacterium marinum
KEGG pathway cmr00330
Organism: Cyclobacterium marinum (Prokaryotes > Bacteria > Bacteroidota > Cyclobacterium)
The steps and any description are KEGG's general ones. This genome's genes are matched to them by orthology.
Class: Metabolism > Amino acid metabolism

[Proline metabolism (module M00972, complete in this genome)]
(1) L-Ornithine <=> L-Glutamate 5-semialdehyde. L-Ornithine + 2-Oxoglutarate <=> L-Glutamate 5-semialdehyde + L-Glutamate (R00667, EC 2.6.1.13). Catalysed by ornithine--oxo-acid transaminase: Cycma_2669.
(2) L-Glutamate 5-semialdehyde <=> (S)-1-Pyrroline-5-carboxylate. L-Glutamate 5-semialdehyde <=> (S)-1-Pyrroline-5-carboxylate + H2O (R03314). Non-enzymatic.
(3) (S)-1-Pyrroline-5-carboxylate <=> L-Proline. L-Proline + NAD+ <=> (S)-1-Pyrroline-5-carboxylate + NADH + H+ (R01248, EC 1.5.1.2). Catalysed by pyrroline-5-carboxylate reductase: Cycma_3508. Alternatively: L-Proline + NADP+ <=> (S)-1-Pyrroline-5-carboxylate + NADPH + H+ (R01251, EC 1.5.1.2). Catalysed by pyrroline-5-carboxylate reductase: Cycma_3508.
(4) L-Proline => (S)-1-Pyrroline-5-carboxylate. L-Proline + Quinone <=> (S)-1-Pyrroline-5-carboxylate + Hydroquinone (R01253, EC 1.5.5.2). Catalysed by proline dehydrogenase: Cycma_2631.

[Proline biosynthesis, glutamate => proline (module M00015, complete in this genome)]
(1) L-Glutamate => L-Glutamyl 5-phosphate. ATP + L-Glutamate <=> ADP + L-Glutamyl 5-phosphate (R00239, EC 2.7.2.11). Catalysed by glutamate 5-kinase: Cycma_3220.
(2) L-Glutamyl 5-phosphate => L-Glutamate 5-semialdehyde. L-Glutamate 5-semialdehyde + Orthophosphate + NADP+ <=> L-Glutamyl 5-phosphate + NADPH + H+ (R03313, EC 1.2.1.41). Catalysed by glutamate-5-semialdehyde dehydrogenase: Cycma_3219.
(3) L-Glutamate 5-semialdehyde <=> (S)-1-Pyrroline-5-carboxylate. L-Glutamate 5-semialdehyde <=> (S)-1-Pyrroline-5-carboxylate + H2O (R03314). Non-enzymatic.
(4) (S)-1-Pyrroline-5-carboxylate <=> L-Proline. Reaction R01251 (Cycma_3508), as in step 3 of module M00972.

[Polyamine biosynthesis, arginine => agmatine => putrescine => spermidine (module M00133, partly present)]
(1) L-Arginine => Agmatine. L-Arginine <=> Agmatine + CO2 (R00566, EC 4.1.1.19). Catalysed by arginine decarboxylase: Cycma_3917.
(2) Agmatine => Putrescine. Agmatine + H2O <=> Putrescine + Urea (R01157, EC 3.5.3.11). Catalysed by agmatinase: Cycma_3582.
(3) New starting compound: S-Adenosyl-L-methionine => S-Adenosylmethioninamine. Reaction R00178. No gene is listed for this step.
(4) S-Adenosylmethioninamine + Putrescine => Spermidine. Reaction R01920. No gene is listed for this step.

[Further reactions]
* N4-Acetylaminobutanal => 4-Acetamidobutanoate. N4-Acetylaminobutanal + NAD+ + H2O <=> 4-Acetamidobutanoate + NADH + H+ (R05050, EC 1.2.1.3). Catalysed by aldehyde dehydrogenase (NAD+): Cycma_0478.
* L-Glutamate 5-semialdehyde => L-Glutamate. L-Glutamate 5-semialdehyde + NADP+ + H2O <=> L-Glutamate + NADPH + H+ (R13148, EC 1.2.1.88). Catalysed by 1-pyrroline-5-carboxylate dehydrogenase: Cycma_1061.
* Agmatine => N-Carbamoylputrescine. Agmatine + H2O <=> N-Carbamoylputrescine + Ammonia (R01416, EC 3.5.3.12). Catalysed by agmatine deiminase: Cycma_4026.
* N-Carbamoylputrescine => Putrescine. N-Carbamoylputrescine + H2O <=> Putrescine + CO2 + Ammonia (R01152, EC 3.5.1.53). Catalysed by N-carbamoylputrescine amidase: Cycma_4027.
* 4-Aminobutyraldehyde => 4-Aminobutanoate. 4-Aminobutyraldehyde + NADP+ + H2O <=> 4-Aminobutanoate + NADPH + H+ (R01986, EC 1.2.1.3). Catalysed by aldehyde dehydrogenase (NAD+): Cycma_0478.
* 4-Aminobutyraldehyde => 4-Aminobutanoate. 4-Aminobutyraldehyde + NAD+ + H2O <=> 4-Aminobutanoate + NADH + H+ (R02549, EC 1.2.1.3). Catalysed by aldehyde dehydrogenase (NAD+): Cycma_0478.
* Creatinine <=> Creatine. Creatinine + H2O <=> Creatine (R01884, EC 3.5.2.10). Catalysed by creatinine amidohydrolase: Cycma_3510.
* L-Glutamate 5-semialdehyde => L-Glutamate. L-Glutamate 5-semialdehyde + NAD+ + H2O <=> L-Glutamate + NADH + H+ (R00245, EC 1.2.1.88). Catalysed by 1-pyrroline-5-carboxylate dehydrogenase: Cycma_1061.
* (S)-1-Pyrroline-5-carboxylate => L-Glutamate. (S)-1-Pyrroline-5-carboxylate + NAD+ + 2 H2O <=> L-Glutamate + NADH + H+ (R00707, EC 1.2.1.88). Catalysed by 1-pyrroline-5-carboxylate dehydrogenase: Cycma_1061.
* L-1-Pyrroline-3-hydroxy-5-carboxylate => Hydroxyproline. Hydroxyproline + NAD+ <=> L-1-Pyrroline-3-hydroxy-5-carboxylate + NADH + H+ (R03291, EC 1.5.1.2). Catalysed by pyrroline-5-carboxylate reductase: Cycma_3508.
* L-1-Pyrroline-3-hydroxy-5-carboxylate => Hydroxyproline. Hydroxyproline + NADP+ <=> L-1-Pyrroline-3-hydroxy-5-carboxylate + NADPH + H+ (R03293, EC 1.5.1.2). Catalysed by pyrroline-5-carboxylate reductase: Cycma_3508.
* L-4-Hydroxyglutamate semialdehyde => L-erythro-4-Hydroxyglutamate. L-erythro-4-Hydroxyglutamate + NADH + H+ <=> L-4-Hydroxyglutamate semialdehyde + NAD+ + H2O (R05051, EC 1.2.1.88). Catalysed by 1-pyrroline-5-carboxylate dehydrogenase: Cycma_1061.
* L-erythro-4-Hydroxyglutamate => (4R)-4-Hydroxy-2-oxoglutarate. L-erythro-4-Hydroxyglutamate + 2-Oxoglutarate <=> (4R)-4-Hydroxy-2-oxoglutarate + L-Glutamate (R05052, EC 2.6.1.1). Catalysed by aspartate aminotransferase: Cycma_2159.
* L-1-Pyrroline-3-hydroxy-5-carboxylate => L-erythro-4-Hydroxyglutamate. L-1-Pyrroline-3-hydroxy-5-carboxylate + NAD+ + 2 H2O <=> L-erythro-4-Hydroxyglutamate + NADH + H+ (R04444, EC 1.2.1.88). Catalysed by 1-pyrroline-5-carboxylate dehydrogenase: Cycma_1061.
* L-1-Pyrroline-3-hydroxy-5-carboxylate => L-erythro-4-Hydroxyglutamate. L-1-Pyrroline-3-hydroxy-5-carboxylate + NADP+ + 2 H2O <=> L-erythro-4-Hydroxyglutamate + NADPH + H+ (R04445, EC 1.2.1.88). Catalysed by 1-pyrroline-5-carboxylate dehydrogenase: Cycma_1061.

[Compounds on the reference map, across all species]
Peptide; S-Adenosyl-L-methionine; Pyruvate; L-Glutamate; Glyoxylate; L-Arginine; L-Ornithine; Urea; Putrescine; L-Proline; Agmatine; Sarcosine; p-Coumaroyl-CoA; Creatine; Spermidine; 4-Aminobutanoate; Feruloyl-CoA; 5-Aminopentanoate; N-Carbamoylputrescine; L-Aspartate 4-semialdehyde; Nitric oxide; 4-Aminobutyraldehyde; Guanidinoacetate; Spermine; D-Proline; Creatinine; Homocarnosine; 1,3-Diaminopropane; 4-Guanidinobutanoate; N-Carbamoylsarcosine; 5-Amino-2-oxopentanoic acid; S-Adenosylmethioninamine; Hydroxyproline; L-Glutamate 5-semialdehyde; N-Acetyl-L-glutamate 5-semialdehyde; Nopaline; Phosphocreatine; N-Methylhydantoin; 4-Guanidinobutanal; N-Acetylputrescine; 4-Acetamidobutanoate; 4-Guanidinobutanamide; Phosphoguanidinoacetate; L-Glutamyl 5-phosphate; N2-Succinyl-L-arginine; Norspermidine; N2-Succinyl-L-ornithine; 1-Pyrroline-2-carboxylate; 5-Guanidino-2-oxopentanoate; (S)-1-Pyrroline-5-carboxylate; Octopine; L-1-Pyrroline-3-hydroxy-5-carboxylate; trans-3-Hydroxy-L-proline; N-Succinyl-L-glutamate; N-Succinyl-L-glutamate 5-semialdehyde; N(omega)-Hydroxyarginine; N4-Acetylaminobutanal; L-4-Hydroxyglutamate semialdehyde; L-Arginine phosphate; (4R)-4-Hydroxy-2-oxoglutarate; L-erythro-4-Hydroxyglutamate; Feruloylputrescine; gamma-L-Glutamylputrescine; gamma-Glutamyl-gamma-aminobutyraldehyde; 4-(L-gamma-Glutamylamino)butanoate; Carboxyspermidine; Carboxynorspermidine; p-Coumaroylputrescine; cis-3-Hydroxy-L-proline

[Modules complete in this genome]
* Proline biosynthesis, glutamate => proline (M00015)
* Proline degradation, proline => glutamate (M00970)
* Proline metabolism (M00972)

[Related pathways]
* Citrate cycle (TCA cycle); Arginine biosynthesis; Alanine, aspartate and glutamate metabolism; Glycine, serine and threonine metabolism; Cysteine and methionine metabolism; Lysine degradation; beta-Alanine metabolism; D-Amino acid metabolism; Glutathione metabolism; Glyoxylate and dicarboxylate metabolism; Butanoate metabolism; Pantothenate and CoA biosynthesis
